Cdc23
Organism: Rattus norvegicus (translated from human by orthology)
Evidence: text mining, prediction, high-throughput screens or automatic expansion of pathway diagrams; not curated as such by hand
Identifier: F1LRQ6

Text-mined or predicted regulation:
1. Phosphorylation at Ser588 by Dyrk1a [Sparser; PMID 33863878]